Vesicle trafficking > anterograde trafficking > vesicle tethering > TRAPP-I tethering complex > component TRAPPC3/BET3
Cucumis sativus, MapMan bin assignment (MapMan store resource 536)

Identifier: 22.1.3.1.3
Parent bin: Vesicle trafficking > anterograde trafficking > vesicle tethering > TRAPP-I tethering complex

Genes assigned to this bin (1):
- csav3_3g023130
